Coenzyme A biosynthesis in Candidatus Malacoplasma girerdii

Class: Cofactor biosynthesis. Proteins placed by automatic annotation (unreviewed entries).

Sub-pathway: CoA from (R)-pantothenate
Step 1 of 5: pantothenate kinase (EC 2.7.1.33). Genes: coaX (MGM1_0140, A0A097SS48)
  (R)-pantothenate + ATP = (R)-4'-phosphopantothenate + ADP + H(+) [RHEA:16373]
Step 4 of 5: pantetheine-phosphate adenylyltransferase (EC 2.7.7.3). Genes: coaD (MGM1_0130, A0A097SS45)
  (R)-4'-phosphopantetheine + ATP + H(+) = 3'-dephospho-CoA + diphosphate [RHEA:19801]
Step 5 of 5: dephospho-CoA kinase (EC 2.7.1.24). Genes: coaE (MGM1_5090, A0A097STF4)
  3'-dephospho-CoA + ATP = ADP + CoA + H(+) [RHEA:18245]
